N-acetylmuramate degradation in Plantibacter flavus

Class: Amino-sugar metabolism. Proteins placed by automatic annotation (unreviewed entries).

Member: N-acetylmuramic acid 6-phosphate etherase (EC 4.2.1.126). Genes: murQ (EDD42_0099, A0A3N2BXT1), murQ (EDD42_0211, A0A3N2BYP1)
  N-acetyl-D-muramate 6-phosphate + H2O = N-acetyl-D-glucosamine 6-phosphate + (R)-lactate [RHEA:26410]
